Pantothenate and CoA biosynthesis - Klebsiella pasteurii
KEGG pathway kpas00770
Organism: Klebsiella pasteurii (Prokaryotes > Bacteria > Enterobacteria > Klebsiella)
The steps and any description are KEGG's general ones. This genome's genes are matched to them by orthology.
Class: Metabolism > Metabolism of cofactors and vitamins

## Pantothenate biosynthesis, valine/L-aspartate => pantothenate (module M00119, complete in this genome)
1. L-Valine <=> 3-Methyl-2-oxobutanoic acid. L-Valine + 2-Oxoglutarate <=> 3-Methyl-2-oxobutanoic acid + L-Glutamate (R01214, EC 2.6.1.42). Catalysed by branched-chain amino acid aminotransferase: LUW96_07430.
2. 3-Methyl-2-oxobutanoic acid => 2-Dehydropantoate. 5,10-Methylenetetrahydrofolate + 3-Methyl-2-oxobutanoic acid + H2O <=> Tetrahydrofolate + 2-Dehydropantoate (R01226, EC 2.1.2.11). Catalysed by 3-methyl-2-oxobutanoate hydroxymethyltransferase: panB (LUW96_11435).
3. 2-Dehydropantoate <=> (R)-Pantoate. (R)-Pantoate + NADP+ <=> 2-Dehydropantoate + NADPH + H+ (R02472, EC 1.1.1.169). Catalysed by 2-dehydropantoate 2-reductase: panE (LUW96_12880), LUW96_21490, LUW96_27880.
4. New starting compound: L-Aspartate => beta-Alanine. L-Aspartate <=> beta-Alanine + CO2 (R00489, EC 4.1.1.11). Catalysed by aspartate 1-decarboxylase: panD (LUW96_11425).
5. (R)-Pantoate + beta-Alanine => Pantothenate. ATP + (R)-Pantoate + beta-Alanine <=> AMP + Diphosphate + Pantothenate (R02473, EC 6.3.2.1). Catalysed by pantoate--beta-alanine ligase: panC (LUW96_11430).

## Coenzyme A biosynthesis, pantothenate => CoA (module M00120, complete in this genome)
1. Pantothenate => D-4'-Phosphopantothenate. ATP + Pantothenate <=> ADP + D-4'-Phosphopantothenate (R03018, EC 2.7.1.33). Catalysed by type I pantothenate kinase: coaA (LUW96_07905).
2. D-4'-Phosphopantothenate => (R)-4'-Phosphopantothenoyl-L-cysteine. CTP + D-4'-Phosphopantothenate + L-Cysteine <=> CMP + Diphosphate + (R)-4'-Phosphopantothenoyl-L-cysteine (R04231, EC 6.3.2.5). Catalysed by phosphopantothenoylcysteine decarboxylase / phosphopantothenate---cysteine ligase: coaBC (LUW96_05910).
3. (R)-4'-Phosphopantothenoyl-L-cysteine => Pantetheine 4'-phosphate. (R)-4'-Phosphopantothenoyl-L-cysteine <=> Pantetheine 4'-phosphate + CO2 (R03269, EC 4.1.1.36). Catalysed by phosphopantothenoylcysteine decarboxylase / phosphopantothenate---cysteine ligase: coaBC.
4. Pantetheine 4'-phosphate <=> Dephospho-CoA. ATP + Pantetheine 4'-phosphate <=> Diphosphate + Dephospho-CoA (R03035, EC 2.7.7.3). Catalysed by pantetheine-phosphate adenylyltransferase: coaD (LUW96_05865).
5. Dephospho-CoA => CoA. ATP + Dephospho-CoA <=> ADP + CoA (R00130, EC 2.7.1.24). Catalysed by dephospho-CoA kinase: coaE (LUW96_11260).

## Further reactions
  Pantetheine 4'-phosphate <=> Dephospho-CoA. Dephospho-CoA + H2O <=> Pantetheine 4'-phosphate + AMP (R03036, EC 3.6.1.9). Catalysed by nucleoside triphosphate diphosphatase: mazG (LUW96_01240).
  CoA + Apo-[acyl-carrier protein] => Acyl-carrier protein + Adenosine 3',5'-bisphosphate. CoA + Apo-[acyl-carrier protein] <=> Adenosine 3',5'-bisphosphate + Acyl-carrier protein (R01625, EC 2.7.8.7). Catalysed by holo-[acyl-carrier protein] synthase: acpS (LUW96_12900), acpS (LUW96_28180); enterobactin synthetase component D / holo-[acyl-carrier protein] synthase: entD (LUW96_14595).
  Acyl-carrier protein => Pantetheine 4'-phosphate + Apo-[acyl-carrier protein]. Acyl-carrier protein + H2O <=> Pantetheine 4'-phosphate + Apo-[acyl-carrier protein] (R01623, EC 3.1.4.14). Catalysed by acyl carrier protein phosphodiesterase: acpH (LUW96_12765).
  Pyruvate => (S)-2-Acetolactate. (S)-2-Acetolactate + CO2 <=> 2 Pyruvate (R00226, EC 2.2.1.6). Catalysed by acetolactate synthase I/II/III large subunit: LUW96_02515, ilvB (LUW96_06345), ilvG (LUW96_07420), ilvI (LUW96_11140), alsS (LUW96_23165); acetolactate synthase I/III small subunit: ilvN (LUW96_06340), ilvN (LUW96_11145); acetolactate synthase II small subunit: ilvM (LUW96_07425).
  (S)-2-Acetolactate => (R)-2,3-Dihydroxy-3-methylbutanoate. (R)-2,3-Dihydroxy-3-methylbutanoate + NADP+ <=> (S)-2-Acetolactate + NADPH + H+ (R04439, EC 1.1.1.86). Catalysed by ketol-acid reductoisomerase: ilvC (LUW96_07450).
  (R)-2,3-Dihydroxy-3-methylbutanoate => 3-Methyl-2-oxobutanoic acid. (R)-2,3-Dihydroxy-3-methylbutanoate <=> 3-Methyl-2-oxobutanoic acid + H2O (R04441, EC 4.2.1.9). Catalysed by dihydroxy-acid dehydratase: ilvD (LUW96_07435).
  5,6-Dihydrouracil => 3-Ureidopropionate. 5,6-Dihydrouracil + H2O <=> 3-Ureidopropionate (R02269, EC 3.5.2.2). Catalysed by dihydropyrimidinase: hydA (LUW96_23925).
  3-Ureidopropionate => beta-Alanine. 3-Ureidopropionate + H2O <=> beta-Alanine + CO2 + Ammonia (R00905, EC 3.5.1.6). Catalysed by beta-ureidopropionase / N-carbamoyl-L-amino-acid hydrolase: LUW96_14110, LUW96_14450.
  Pantetheine => Pantetheine 4'-phosphate. ATP + Pantetheine <=> ADP + Pantetheine 4'-phosphate (R02971, EC 2.7.1.33). Catalysed by type I pantothenate kinase: coaA.
  N-((R)-Pantothenoyl)-L-cysteine => (R)-4'-Phosphopantothenoyl-L-cysteine. ATP + N-((R)-Pantothenoyl)-L-cysteine <=> ADP + (R)-4'-Phosphopantothenoyl-L-cysteine (R04391, EC 2.7.1.33). Catalysed by type I pantothenate kinase: coaA.

## Modules complete in this genome
  Valine/isoleucine biosynthesis, pyruvate => valine / 2-oxobutanoate => isoleucine (M00019)
  Pantothenate biosynthesis, valine/L-aspartate => pantothenate (M00119)
  Coenzyme A biosynthesis, pantothenate => CoA (M00120)
